PWY-8404 in Corynebacterium pseudopelargi
Subsystem of Corynebacterium-Pseudopelargi (paromita98/RECONSTRUCTION-OF-GENOME-SCALE-METABOLIC-MODEL), a genome-scale metabolic model of Corynebacterium pseudopelargi. It holds 23 reactions and 8 genes.

- 2-Phospho-D-glycerate <-> H2O + Phosphoenolpyruvate in the cytosol. 2-phospho-D-glycerate hydro-lyase (phosphoenolpyruvate-forming) (EC 4.2.1.11), encoded by NZ_CP033898_1_1588086_1586815.
- H+ + ADP + Phosphoenolpyruvate -> Pyruvate + ATP in the cytosol. ATP:pyruvate 2-O-phosphotransferase (EC 2.7.1.40), encoded by NZ_CP033898_1_867571_868974.
- H+ + Phosphoenolpyruvate + GDP -> Pyruvate + GTP in the cytosol. GTP:pyruvate 2-O-phosphotransferase (EC 2.7.1.40), encoded by NZ_CP033898_1_867571_868974.
- H+ + Phosphoenolpyruvate + CDP -> Pyruvate + CTP in the cytosol. CTP:pyruvate 2-O-phosphotransferase (EC 2.7.1.40), encoded by NZ_CP033898_1_867571_868974.
- H+ + UDP + Phosphoenolpyruvate -> Pyruvate + UTP in the cytosol. UTP:pyruvate 2-O-phosphotransferase (EC 2.7.1.40), encoded by NZ_CP033898_1_867571_868974.
- H+ + Phosphoenolpyruvate + IDP -> Pyruvate + ITP in the cytosol. ITP:pyruvate 2-O-phosphotransferase (EC 2.7.1.40), encoded by NZ_CP033898_1_867571_868974.
- H+ + Phosphoenolpyruvate + dADP -> Pyruvate + dATP in the cytosol. dATP:pyruvate 2-O-phosphotransferase (EC 2.7.1.40), encoded by NZ_CP033898_1_867571_868974.
- H+ + Phosphoenolpyruvate + dGDP -> Pyruvate + dGTP in the cytosol. dGTP:pyruvate 2-O-phosphotransferase (EC 2.7.1.40), encoded by NZ_CP033898_1_867571_868974.
- H+ + Phosphoenolpyruvate + NDP -> Pyruvate + NTP in the cytosol. NTP:pyruvate O2-phosphotransferase (EC 2.7.1.40), encoded by NZ_CP033898_1_867571_868974.
- ATP + D-Fructose -> H+ + ADP + D-fructose-1-phosphate in the cytosol. ATP:D-fructose 1-phosphotransferase (EC 2.7.1.3), no gene assigned.
- D-fructose-1-phosphate <-> Glycerone-phosphate + D-Glyceraldehyde in the cytosol. D-Fructose 1-phosphate D-glyceraldehyde-3-phosphate-lyase (EC 4.1.2.13, 4.1.2.7), no gene assigned.
- Glyceraldehyde3-phosphate <-> Glycerone-phosphate in the cytosol. D-glyceraldehyde-3-phosphate aldose-ketose-isomerase (EC 5.3.1.1), encoded by NZ_CP033898_1_1140176_1140943.
- D-fructose-1,6-bisphosphate <-> Glycerone-phosphate + Glyceraldehyde3-phosphate in the cytosol. D-fructose-1,6-bisphosphate D-glyceraldehyde-3-phosphate-lyase (glycerone-phosphate-forming) (EC 4.1.2.13, 4.1.2.7), no gene assigned.
- Sedoheptulose 1,7-bisphosphate <-> Glycerone-phosphate + D-Erythrose4-phosphate in the cytosol. Sedoheptulose 1,7-bisphosphate D-glyceraldehyde-3-phosphate-lyase (EC 4.1.2.13, 4.1.2.7), no gene assigned.
- 1,6-di-O-phosphonato-beta-D-fructofuranose <-> Glycerone-phosphate + Glyceraldehyde3-phosphate in the cytosol. beta-D-fructose-1,6-bisphosphate D-glyceraldehyde-3-phosphate-lyase (glycerone-phosphate-forming) (EC 4.1.2.13, 4.1.2.7), no gene assigned.
- Phosphate + NAD + Glyceraldehyde3-phosphate <-> H+ + NADH + 1,3-Bisphospho-D-glycerate in the cytosol. D-Glyceraldehyde-3-phosphate:NAD+ oxidoreductase(phosphorylating) (EC 1.2.1.12), encoded by NZ_CP033898_1_1137636_1138616 or NZ_CP033898_1_1609410_1610819.
- ATP + 3-Phosphoglycerate <-> ADP + 1,3-Bisphospho-D-glycerate in the cytosol. ATP:3-phospho-D-glycerate 1-phosphotransferase (EC 2.7.2.3), encoded by NZ_CP033898_1_1138894_1140102.
- ATP + D-Glyceraldehyde -> H+ + ADP + Glyceraldehyde3-phosphate in the cytosol. ATP:D-glyceraldehyde 3-phosphotransferase (EC 2.7.1.28), encoded by NZ_CP033898_1_2309128_2310720.
- H2O + DPG -> Phosphate + 2 H+ + 3-Phosphoglycerate in the cytosol. 2,3-bisphospho-D-glycerate 2-phosphohydrolase (EC 5.4.2.11, 3.1.3.13), encoded by NZ_CP033898_1_2128075_2127377.
- 2-Phospho-D-glycerate <-> 3-Phosphoglycerate in the cytosol. 2-Phospho-D-glycerate 2,3-phosphomutase (EC 5.4.2.11, 3.1.3.13), encoded by NZ_CP033898_1_2128075_2127377.
- ATP + Volemulose -> ADP + Sedoheptulose 1-phosphate in the cytosol. ATP:sedoheptulose 1-phosphotransferase (EC 2.7.1.3), no gene assigned.
- 3-Phospho-D-erythronate <-> H2O + Phosphoenol-4-deoxy-3-tetrulosonate in the cytosol. 3-Phospho-D-erythronate hydro-lyase (EC 4.2.1.11), encoded by NZ_CP033898_1_1588086_1586815.
- ATP + beta-D-Sedoheptulose -> ADP + Sedoheptulose 1-phosphate in the cytosol. ATP:sedoheptulose 1-phosphotransferase (EC 2.7.1.3), no gene assigned.